A KEGG organism pathway
Organism: Methanococcus aeolicus (Prokaryotes > Archaea > Methanobacteriota > Methanococcus)
Derived from the reference map by orthology, which does not show that the pathway is active here.
Only part of this genome's gene assignments is listed here.

## Reaction sequence 1
(1) Uroporphyrinogen III => Precorrin 2. 2 S-Adenosyl-L-methionine + Uroporphyrinogen III <=> 2 S-Adenosyl-L-homocysteine + Precorrin 2 (R03194, EC 2.1.1.107). Catalysed by uroporphyrin-III C-methyltransferase: Maeo_0861.
(2) Precorrin 2 => Sirohydrochlorin. Precorrin 2 + NAD+ <=> Sirohydrochlorin + NADH + H+ (R03947, EC 1.3.1.76). Catalysed by precorrin-2 dehydrogenase: Maeo_0053.
(3) Sirohydrochlorin => Cobalt-sirohydrochlorin. Sirohydrochlorin + Cobalt ion <=> Cobalt-sirohydrochlorin + 2 H+ (R05807, EC 4.99.1.3). Catalysed by sirohydrochlorin cobalto/nickelchelatase: Maeo_1381.
(4) Cobalt-sirohydrochlorin => Cobalt-factor III. Cobalt-sirohydrochlorin + S-Adenosyl-L-methionine <=> Cobalt-factor III + S-Adenosyl-L-homocysteine (R05808, EC 2.1.1.151). Catalysed by precorrin-2/cobalt-factor-2 C20-methyltransferase: Maeo_0248.
(5) Cobalt-factor III => Cobalt-precorrin 4. S-Adenosyl-L-methionine + Cobalt-factor III + Reduced acceptor <=> S-Adenosyl-L-homocysteine + Cobalt-precorrin 4 + Acceptor (R11580, EC 2.1.1.272). Catalysed by precorrin-3B C17-methyltransferase / cobalt-factor III methyltransferase: Maeo_0830.
(6) Cobalt-precorrin 4 => Cobalt-precorrin 5A. Cobalt-precorrin 4 + S-Adenosyl-L-methionine <=> Cobalt-precorrin 5A + S-Adenosyl-L-homocysteine (R05810, EC 2.1.1.271). Catalysed by precorrin-4/cobalt-precorrin-4 C11-methyltransferase: Maeo_1342.
(7) Cobalt-precorrin 5A => Cobalt-precorrin 5B. Cobalt-precorrin 5A + H2O <=> Cobalt-precorrin 5B + Acetaldehyde (R07772, EC 3.7.1.12). Catalysed by cobalt-precorrin 5A hydrolase: Maeo_0036.
(8) Cobalt-precorrin 5B => Cobalt-precorrin 6. Cobalt-precorrin 5B + S-Adenosyl-L-methionine <=> Cobalt-precorrin 6 + S-Adenosyl-L-homocysteine (R07773, EC 2.1.1.195). Catalysed by cobalt-precorrin-5B (C1)-methyltransferase: Maeo_0040.
(9) Cobalt-precorrin 6 => Cobalt-dihydro-precorrin 6. Cobalt-precorrin 6 + NADH + H+ <=> Cobalt-dihydro-precorrin 6 + NAD+ (R05812, EC 1.3.1.106). Catalysed by precorrin-6A/cobalt-precorrin-6A reductase: Maeo_0220.
(10) Cobalt-dihydro-precorrin 6 => Cobalt-precorrin 7. Cobalt-dihydro-precorrin 6 + S-Adenosyl-L-methionine <=> Cobalt-precorrin 7 + S-Adenosyl-L-homocysteine + CO2 (R07774, EC 2.1.1.196). Catalysed by cobalt-precorrin-6B (C15)-methyltransferase: Maeo_0981.
(11) Cobalt-precorrin 7 => Cobalt-precorrin 8. Cobalt-precorrin 7 + S-Adenosyl-L-methionine <=> Cobalt-precorrin 8 + S-Adenosyl-L-homocysteine (R07775, EC 2.1.1.289). Catalysed by cobalt-precorrin-7 (C5)-methyltransferase: Maeo_0874.
(12) Cobalt-precorrin 8 <=> Cobyrinate (R05814, EC 5.4.99.60). Catalysed by precorrin-8X/cobalt-precorrin-8 methylmutase: Maeo_0015.
(13) Cobyrinate => Cob(II)yrinate a,c diamide. Cobyrinate + 2 L-Glutamine + 2 ATP + 2 H2O <=> Cob(II)yrinate a,c diamide + 2 L-Glutamate + 2 ADP + 2 Orthophosphate (R05815, EC 6.3.5.11). Catalysed by cobyrinic acid a,c-diamide synthase: Maeo_0309.

## Reaction sequence 2 (genes listed for only part of it)
(1) Uroporphyrinogen III => Precorrin 2. Reaction R03194 (Maeo_0861), as in step 1 of reaction sequence 1.
(2) Precorrin 2 => Precorrin 3A. S-Adenosyl-L-methionine + Precorrin 2 <=> S-Adenosyl-L-homocysteine + Precorrin 3A + H+ (R03948, EC 2.1.1.130). Catalysed by precorrin-2/cobalt-factor-2 C20-methyltransferase: Maeo_0248.
(3) Precorrin 3A => Precorrin 3B. Reaction R05217.
(4) Precorrin 3B => Precorrin 4. S-Adenosyl-L-methionine + Precorrin 3B <=> S-Adenosyl-L-homocysteine + Precorrin 4 (R05180, EC 2.1.1.131). Catalysed by precorrin-3B C17-methyltransferase / cobalt-factor III methyltransferase: Maeo_0830.
(5) Precorrin 4 => Precorrin 5. S-Adenosyl-L-methionine + Precorrin 4 <=> S-Adenosyl-L-homocysteine + Precorrin 5 (R05181, EC 2.1.1.133). Catalysed by precorrin-4/cobalt-precorrin-4 C11-methyltransferase: Maeo_1342.
(6) Precorrin 5 => Precorrin 6X. Reaction R05219.
(7) Precorrin 6X => Precorrin 6Y. Precorrin 6Y + NADP+ <=> Precorrin 6X + NADPH + H+ (R05150, EC 1.3.1.54). Catalysed by precorrin-6A/cobalt-precorrin-6A reductase: Maeo_0220.
(8) Precorrin 6Y => Precorrin 8X. Reaction R05149.
(9) Precorrin 8X <=> Hydrogenobyrinate (R05177, EC 5.4.99.61). Catalysed by precorrin-8X/cobalt-precorrin-8 methylmutase: Maeo_0015.
(10) Hydrogenobyrinate => Hydrogenobyrinate a,c diamide. Hydrogenobyrinate + 2 L-Glutamine + 2 ATP + 2 H2O <=> Hydrogenobyrinate a,c diamide + 2 Orthophosphate + 2 L-Glutamate + 2 ADP (R05224, EC 6.3.5.9). Catalysed by cobyrinic acid a,c-diamide synthase: Maeo_0309.
(11) Hydrogenobyrinate a,c diamide => Cob(II)yrinate a,c diamide. Hydrogenobyrinate a,c diamide + Cobalt ion + ATP + H2O <=> Cob(II)yrinate a,c diamide + Orthophosphate + ADP + H+ (R05227, EC 6.6.1.2). Catalysed by cobaltochelatase CobN: Maeo_0109, Maeo_0120.

## Reaction sequence 3 (genes listed for only part of it)
(1) L-Glutamate => L-Glutamyl-tRNA(Glu). tRNA(Glu) + L-Glutamate + ATP <=> L-Glutamyl-tRNA(Glu) + Diphosphate + AMP (R05578, EC 6.1.1.17). Catalysed by glutamyl-tRNA synthetase: Maeo_1110.
(2) L-Glutamyl-tRNA(Glu) => (S)-4-Amino-5-oxopentanoate. L-Glutamyl-tRNA(Glu) + NADPH + H+ <=> (S)-4-Amino-5-oxopentanoate + tRNA(Glu) + NADP+ (R04109, EC 1.2.1.70). Catalysed by glutamyl-tRNA reductase: Maeo_0052.
(3) (S)-4-Amino-5-oxopentanoate => 5-Aminolevulinate. 5-Aminolevulinate <=> (S)-4-Amino-5-oxopentanoate (R02272, EC 5.4.3.8). Catalysed by glutamate-1-semialdehyde 2,1-aminomutase: Maeo_1208.
(4) 5-Aminolevulinate => Porphobilinogen. 2 5-Aminolevulinate <=> Porphobilinogen + 2 H2O (R00036, EC 4.2.1.24). Catalysed by porphobilinogen synthase: Maeo_0916.
(5) Porphobilinogen => Hydroxymethylbilane. 4 Porphobilinogen + H2O <=> Hydroxymethylbilane + 4 Ammonia (R00084, EC 2.5.1.61). Catalysed by hydroxymethylbilane synthase: Maeo_1324.
(6) Hydroxymethylbilane => Uroporphyrinogen III. Hydroxymethylbilane <=> Uroporphyrinogen III + H2O (R03165, EC 4.2.1.75). Catalysed by uroporphyrinogen-III synthase: Maeo_0075.
(7) Uroporphyrinogen III => Coproporphyrinogen III. Uroporphyrinogen III <=> Coproporphyrinogen III + 4 CO2 (R03197, EC 4.1.1.37). Catalysed by uroporphyrinogen decarboxylase: Maeo_0598, Maeo_0600.
(8) Coproporphyrinogen III => Protoporphyrinogen IX. Reaction R03220 or R06895.
(9) Protoporphyrinogen IX => Protoporphyrin. Reaction R03222 or R09489 or R12605.
(10) Protoporphyrin => Heme. Reaction R00310.

## Reaction sequence 4 (genes listed for only part of it)
(1) Sirohydrochlorin => Nickel-sirohydrochlorin. Sirohydrochlorin + Nickel(2+) <=> Nickel-sirohydrochlorin + 2 H+ (R11626, EC 4.99.1.11). Catalysed by sirohydrochlorin cobalto/nickelchelatase: Maeo_1381.
(2) Nickel-sirohydrochlorin => Nickel-sirohydrochlorin a,c-diamide. Reaction R11627.
(3) Nickel-sirohydrochlorin a,c-diamide => 15,17(3)-Seco-F430-17(3)-acid. ATP + Nickel-sirohydrochlorin a,c-diamide + 3 Reduced acceptor + H2O <=> ADP + Orthophosphate + 15,17(3)-Seco-F430-17(3)-acid + 3 Acceptor (R11628, EC 6.3.3.7). Catalysed by Ni-sirohydrochlorin a,c-diamide reductive cyclase subunit CfbD: Maeo_1313.
(4) 15,17(3)-Seco-F430-17(3)-acid => Coenzyme F430. 15,17(3)-Seco-F430-17(3)-acid + ATP <=> Coenzyme F430 + ADP + Orthophosphate (R11629, EC 6.4.1.9). Catalysed by coenzyme F430 synthetase: Maeo_1414.

## Further reactions
Adenosyl cobyrinate a,c diamide => Adenosyl cobyrinate hexaamide. Adenosyl cobyrinate a,c diamide + 4 L-Glutamine + 4 ATP + 4 H2O <=> Adenosyl cobyrinate hexaamide + 4 L-Glutamate + 4 Orthophosphate + 4 ADP (R05225, EC 6.3.5.10). Catalysed by adenosylcobyric acid synthase: Maeo_1252.
Adenosyl cobyrinate hexaamide => Adenosyl cobinamide. ATP + Adenosyl cobyrinate hexaamide + (R)-1-Aminopropan-2-ol <=> ADP + Orthophosphate + Adenosyl cobinamide (R07302, EC 6.3.1.10). Catalysed by adenosylcobinamide-phosphate synthase: Maeo_0706.
Adenosyl cobyrinate hexaamide => Adenosyl cobinamide phosphate. Adenosyl cobyrinate hexaamide + D-1-Aminopropan-2-ol O-phosphate + ATP <=> Adenosyl cobinamide phosphate + ADP + Orthophosphate (R06529, EC 6.3.1.10). Catalysed by adenosylcobinamide-phosphate synthase: Maeo_0706.
Adenosyl cobinamide phosphate => Adenosine-GDP-cobinamide. Adenosyl cobinamide phosphate + GTP <=> Adenosine-GDP-cobinamide + Diphosphate (R05222, EC 2.7.7.62). Catalysed by adenosylcobinamide-phosphate guanylyltransferase: Maeo_0202.
Adenosine-GDP-cobinamide + alpha-Ribazole => Cobamide coenzyme. Cobamide coenzyme + GMP <=> Adenosine-GDP-cobinamide + alpha-Ribazole (R05223, EC 2.7.8.26). Catalysed by adenosylcobinamide-GDP ribazoletransferase: Maeo_1180.
Uroporphyrinogen I => Coproporphyrinogen I. Uroporphyrinogen I <=> Coproporphyrinogen I + 4 CO2 (R04972, EC 4.1.1.37). Catalysed by uroporphyrinogen decarboxylase: Maeo_0598, Maeo_0600.
Protoporphyrin => Magnesium protoporphyrin. ATP + Protoporphyrin + Magnesium cation + H2O <=> ADP + Orthophosphate + Magnesium protoporphyrin + 2 H+ (R03877, EC 6.6.1.1). Catalysed by magnesium chelatase subunit I: Maeo_0108.

The pathway described above: Porphyrin metabolism - Methanococcus aeolicus
KEGG pathway mae00860
Class: Metabolism > Metabolism of cofactors and vitamins

## Modules complete in this genome
Cobalamin biosynthesis, anaerobic, uroporphyrinogen III => sirohydrochlorin => cobyrinate a,c-diamide (M00924)
